Cell cycle organisation > organellar DNA replication > RNA primer removal > plastidial RNA exonuclease
Musa acuminata, MapMan bin assignment (PLAZA 5.0)

Identifier: 13.5.6.1
Parent bin: Cell cycle organisation > organellar DNA replication > RNA primer removal

Genes assigned to this bin (1):
- Ma03_g23130
